Tetrahydrofolate biosynthesis in Algoriphagus chordae

Class: Cofactor biosynthesis. Proteins placed by automatic annotation (unreviewed entries).

Sub-pathway: 2-amino-4-hydroxy-6-hydroxymethyl-7,8-dihydropteridine diphosphate from 7,8-dihydroneopterin triphosphate
Step 3 of 4: dihydroneopterin aldolase (EC 4.1.2.25). Genes: LV85_02337 (A0A2W7QS51)
  7,8-dihydroneopterin = 6-hydroxymethyl-7,8-dihydropterin + glycolaldehyde [RHEA:10540]

Sub-pathway: 5,6,7,8-tetrahydrofolate from 7,8-dihydrofolate
Step 1 of 1: dihydrofolate reductase (EC 1.5.1.3). Genes: LV85_01136 (A0A2W7R1Z2)
  (6S)-5,6,7,8-tetrahydrofolate + NADP(+) = 7,8-dihydrofolate + NADPH + H(+) [RHEA:15009]

Not placed at a step:
Other members. Genes: LV85_02788 (A0A2W7SHG2)
